Amino acid biosynthesis

Organism: Rosa chinensis
Source: Plant Reactome R-RCH-5655122; GO: amino acid biosynthetic process (GO:0008652)

Inferred computationally, by protein orthology, from the curated rice pathway; names of forms and residue numbers follow that pathway's proteins.

Part of: Amino acid metabolism
Sub-pathways:
- Alanine biosynthesis III
- Beta-alanine biosynthesis I
- Beta-alanine biosynthesis II
- Beta-alanine biosynthesis III
- Beta-alanine betaine biosynthesis
- Arginine biosynthesis
- Arginine biosynthesis II (acetyl cycle)
- Arginine degradation
- Asparagine biosynthesis
- Asparagine biosynthesis III
- Aspartate biosynthesis I
- Canavanine biosynthesis
- Citrulline biosynthesis
- Cysteine biosynthesis I
- Glutamate biosynthesis I
- Glutamate biosynthesis IV
- Glutamate biosynthesis V
- Glutamine biosynthesis I
- Glycine biosynthesis I
- Histidine biosynthesis I
- Homocysteine biosynthesis
- Homoserine biosynthesis
- Isoleucine biosynthesis from threonine
- Leucine biosynthesis
- Lysine biosynthesis I
- Lysine biosynthesis II
- Lysine biosynthesis VI
- Methionine biosynthesis II
- Ornithine biosynthesis
- Phenylalanine biosynthesis I
- Tryptophan biosynthesis
- Proline biosynthesis I
- Proline biosynthesis V (from arginine)
- Threonine biosynthesis from homoserine
- Valine biosynthesis
- Chorismate biosynthesis
- Glycine betaine biosynthesis III

Participating genes (sub-pathways included) (209): LOC112164721, LOC112164725, LOC112164918, LOC112165290, LOC112165486, LOC112165506, LOC112165567, LOC112165571, LOC112165583, LOC112165701, LOC112165795, LOC112165996, LOC112166136, LOC112166143, LOC112167347, LOC112167483, LOC112167547, LOC112168180, LOC112168826, LOC112168840, LOC112169273, LOC112169970, LOC112169979, LOC112170274, LOC112170295, LOC112170963, LOC112171595, LOC112172336, LOC112172605, LOC112172665, LOC112172690, LOC112173026, LOC112173675, LOC112173712, LOC112173781, LOC112174106, LOC112174121, LOC112174253, LOC112174313, LOC112174323, LOC112174378, LOC112174738, LOC112174792, LOC112175156, LOC112175290, LOC112176290, LOC112176912, LOC112176928, LOC112177038, LOC112177115, LOC112177116, LOC112177165, LOC112177639, LOC112177864, LOC112178308, LOC112178406, LOC112178721, LOC112178968, LOC112178991, LOC112179054, LOC112179125, LOC112179324, LOC112179622, LOC112179899, LOC112180071, LOC112180095, LOC112180105, LOC112180129, LOC112180616, LOC112180631, LOC112180751, LOC112181644, LOC112182311, LOC112182405, LOC112182996, LOC112183338, LOC112183340, LOC112183464, LOC112183660, LOC112184005, LOC112184573, LOC112184736, LOC112185459, LOC112185736, LOC112185741, LOC112185743, LOC112185762, LOC112185767, LOC112185839, LOC112185845, LOC112185881, LOC112185970, LOC112186046, LOC112186070, LOC112186138, LOC112186168, LOC112186191, LOC112186231, LOC112186447, LOC112186520, LOC112186680, LOC112186759, LOC112186992, LOC112186995, LOC112187197, LOC112187363, LOC112187526, LOC112187593, LOC112187611, LOC112187737, LOC112187763, LOC112187805, LOC112188006, LOC112188038, LOC112188077, LOC112188192, LOC112188378, LOC112188602, LOC112188804, LOC112188947, LOC112188948, LOC112189389, LOC112189390, LOC112189839, LOC112189840, LOC112190198, LOC112190240, LOC112190453, LOC112190828, LOC112191377, LOC112191818, LOC112191938, LOC112191939, LOC112192108, LOC112192193, LOC112192195, LOC112192290, LOC112192866, LOC112193040, LOC112193328, LOC112193354, LOC112193557, LOC112193583, LOC112193882, LOC112194198, LOC112194403, LOC112194607, LOC112194634, LOC112195067, LOC112195716, LOC112197024, LOC112197077, LOC112197078, LOC112197145, LOC112197147, LOC112197391, LOC112197481, LOC112197548, LOC112197711, LOC112197760, LOC112197766, LOC112197872, LOC112197885, LOC112198000, LOC112198132, LOC112198176, LOC112198386, LOC112200018, LOC112200094, LOC112200358, LOC112200407, LOC112200476, LOC112200777, LOC112200956, LOC112201854, LOC112201901, LOC112202734, LOC112203045, RchiOBHm_Chr1g0317261, RchiOBHm_Chr1g0321211, RchiOBHm_Chr1g0321261, RchiOBHm_Chr1g0325481, RchiOBHm_Chr1g0349771, RchiOBHm_Chr1g0350151, RchiOBHm_Chr1g0378511, RchiOBHm_Chr2g0099011, RchiOBHm_Chr2g0100111, RchiOBHm_Chr2g0113591, RchiOBHm_Chr2g0113841, RchiOBHm_Chr2g0114001, RchiOBHm_Chr2g0114051, RchiOBHm_Chr2g0114141, RchiOBHm_Chr2g0116561, RchiOBHm_Chr2g0125021, RchiOBHm_Chr2g0127461, RchiOBHm_Chr2g0146501, RchiOBHm_Chr2g0170111, RchiOBHm_Chr4g0386841, RchiOBHm_Chr4g0386961, RchiOBHm_Chr4g0387451, RchiOBHm_Chr4g0399261, RchiOBHm_Chr4g0427911, RchiOBHm_Chr4g0436471, RchiOBHm_Chr5g0025461, RchiOBHm_Chr5g0027171, RchiOBHm_Chr6g0246551, RchiOBHm_Chr6g0256761, RchiOBHm_Chr6g0258041, RchiOBHm_Chr6g0263061